1071947.4 (emmamglass/ProbioticsAndWomensHealth): Sulfur metabolism
Organism: Pasteurella oralis
7 reactions and 10 genes.
The model file names no subsystems; reactions are grouped by the subsystem or pathway that their identifiers have in BiGG, VMH, KEGG or MetaCyc, so a group may be only a fragment of its pathway.
Identifiers like pmu:PM1756 are KEGG genes, often of other species, which seem to stand in for this genome's matching genes.

1. dimethyl sulfide:menaquinone oxidoreductase, EC 1.8.5.3
   Methyl sulfide + H2O + mql7 <=> DMSO + Menaquinol  (cytosol)
   Genes: pdag:4362423_01644 or pmu:PM1756 or pdag:4362423_01645 or baci:B1NLA3E_19170

2. thiosulfate:cyanide sulfurtranserase, EC 2.8.1.1
   HCN + H2S2O3 <=> Thiocyanate + Sulfite + H+  (cytosol)
   Genes: pmu:PM1436 or fcl:A4G17_09445

3. alkanesulfonate, reduced-FMN:oxygen oxidoreductase, EC 1.14.14.5
   Alkanesulfonate + O2 + FMNH2 <=> RCHO + H2O + FMN + Sulfite  (cytosol)
   Genes: pam:PANA_1376

4. Sulfite oxidase, EC 1.8.3.1
   H2O + O2 + Sulfite => H2O2 + Sulfate + H+  (cytosol)
   Genes: bced:DM42_6469

5. 3'-Phospho-5'-Adenylyl Sulfate 3'-Phosphohydrolase, EC 3.1.3.7
   H2O + 3-phosphoadenylylsulfate => Phosphate + APS  (cytosol)
   Genes: pmv:PMCN06_1810

6. thiosulfate:6-decylubiquinone oxidoreductase, EC 1.8.5.2
   Decylubiquinone + 2 H2S2O3 <=> Decylubiquinol + Tetrathionate  (cytosol)
   Genes: sast:CD934_12755

7. L-Homocysteine Hydrogen-Sulfide-Lyase (Deaminating; 2-Oxobutanoate-Forming), EC 4.4.1.2
   H2O + Homocysteine => NH3 + H+ + 2-Oxobutyrate + H2S  (cytosol)